MUSK
Organism: Equus caballus

Ligands in cell-cell communication lists:
1. AGRN: listed by ConnectomeDB2025; inferred from the human pair; PMID 8653787
2. BMP4: listed by ConnectomeDB2025; inferred from the human pair; PMID 27601729
3. COLQ: listed by ConnectomeDB2025; inferred from the human pair; PMID 15159418
4. WNT11: listed by ConnectomeDB2025; inferred from the human pair; PMID 22309736
5. WNT9A: listed by ConnectomeDB2025; inferred from the human pair; PMID 22309736